Carbohydrate-active enzymes of one genome, by CAZy family (locus or protein name [GenBank protein]).
Glycoside Hydrolases (GH) in 21 proteins; GlycosylTransferases (GT) in 25 proteins; Carbohydrate Esterases (CE) in 2 proteins; Carbohydrate-Binding Modules (CBM) in 5 proteins

GH1 (2): ACT9T2_00350 (AscB) [YAC68996.1]; ACT9T2_02625 [YAC69429.1]
GH2 (1): ACT9T2_00470 [YAC69019.1]
GH3 (1): ACT9T2_02240 [YAC69357.1]
GH4 (1): ACT9T2_12450 [YAC68824.1]
GH13 (2): ACT9T2_06645 [YAC67742.1]; ACT9T2_11855 (TreC) [YAC68712.1]
GH25 (1): ACT9T2_12410 [YAC68816.1]
GH32 (1): ACT9T2_04415 [YAC69763.1]
GH73 (4): ACT9T2_05365 [YAC69909.1]; ACT9T2_03195 [YAC69538.1]; ACT9T2_13225 [YAC70284.1]; ACT9T2_08975 [YAC68185.1]
GH120 (1): ACT9T2_00130 [YAC68955.1]
GH170 (1): ACT9T2_03150 [YAC69531.1]
GHnc (6): ACT9T2_01740 (AryK) [YAC69260.1]; ACT9T2_00635 (fragment) [YAC69049.1]; ACT9T2_00630 [YAC69048.1]; ACT9T2_04575 [YAC69793.1]; ACT9T2_02555 (fragment) [YAC69415.1]; ACT9T2_04150 [YAC69715.1]
GT1 (1): ACT9T2_00090 [YAC68949.1]
GT2 (10): ACT9T2_12890 [YAC68910.1]; ACT9T2_08430 [YAC68080.1]; ACT9T2_01940 [YAC69298.1]; ACT9T2_10245 [YAC68428.1]; ACT9T2_05265 [YAC70182.1]; ACT9T2_00305 [YAC68987.1]; ACT9T2_01150 [YAC69150.1]; ACT9T2_00530 [YAC69031.1]; ACT9T2_10570 [YAC68493.1]; ACT9T2_12900 [YAC68912.1]
GT4 (3): ACT9T2_06845 (BshA) [YAC67779.1]; ACT9T2_02870 [YAC69477.1]; ACT9T2_07340 [YAC67876.1]
GT26 (1): ACT9T2_10590 (TarA) [YAC68497.1]
GT28 (2): ACT9T2_09110 [YAC68208.1]; ACT9T2_07020 [YAC67813.1]
GT51 (3): ACT9T2_04785 (SgtB) [YAC69833.1]; ACT9T2_06885 [YAC67787.1]; ACT9T2_05565 [YAC69948.1]
GT119 (4): ACT9T2_12655 [YAC68865.1]; ACT9T2_08660 (FtsW) [YAC68123.1]; ACT9T2_05075 [YAC69860.1]; ACT9T2_04205 [YAC69726.1]
GTnc (1): ACT9T2_11340 [YAC68636.1]
CE9 (1): ACT9T2_10260 (NagA) [YAC68431.1]
CEnc (1): ACT9T2_11280 [YAC68625.1]
CBM50 (1): ACT9T2_06745 (EbpS) [YAC67760.1]
CBM50+CBM50 (2): ACT9T2_09995 [YAC68380.1]; ACT9T2_10465 [YAC68472.1]
CBM50+CBM50+CBM50 (2): ACT9T2_11915 [YAC68721.1]; ACT9T2_12365 [YAC68807.1]

Together, these records describe Staphylococcus xylosus M3608-2/09.